AMP biosynthesis via salvage pathway in Franconibacter pulveris

Class: Purine metabolism. Proteins placed by automatic annotation (unreviewed entries).

Sub-pathway: AMP from ADP
Step 1 of 1: adenylate kinase (EC 2.7.4.3). Genes: adk (ACH50_02050, A0A0J8VUS5)
  AMP + ATP = 2 ADP [RHEA:12973]

Sub-pathway: AMP from adenine
Step 1 of 1: adenine phosphoribosyltransferase (EC 2.4.2.7). Genes: apt (ACH50_02075, A0A0J8VUT2)
  AMP + diphosphate = 5-phospho-alpha-D-ribose 1-diphosphate + adenine [RHEA:16609]
